Organism: Coniella lustricola. Proteins placed by automatic annotation (unreviewed entries).

Member: tRNA 4-demethylwyosine synthase (AdoMet-dependent) (EC 4.1.3.44). Genes: BD289DRAFT_456239 (A0A2T2ZWP1)
  N(1)-methylguanosine(37) in tRNA(Phe) + pyruvate + S-adenosyl-L-methionine = 4-demethylwyosine(37) in tRNA(Phe) + 5'-deoxyadenosine + L-methionine + CO2 + H2O [RHEA:36347]
Member: tRNA(Phe) {7-[3-amino-3-(methoxycarbonyl)propyl]wyosine(37)-N}-methoxycarbonyltransferase (EC 2.3.1.231); tRNA(Phe) [7-(3-amino-3-carboxypropyl)wyosine(37)-O]-methyltransferase (EC 2.1.1.290). Genes: BD289DRAFT_375827 (A0A2T2ZXR1)
  7-[(3S)-(3-amino-3-methoxycarbonyl)propyl]wyosine(37) in tRNA(Phe) + S-adenosyl-L-methionine + CO2 = wybutosine(37) in tRNA(Phe) + S-adenosyl-L-homocysteine + 2 H(+) [RHEA:37119]
  7-[(3S)-3-amino-3-carboxypropyl]wyosine(37) in tRNA(Phe) + S-adenosyl-L-methionine = 7-[(3S)-(3-amino-3-methoxycarbonyl)propyl]wyosine(37) in tRNA(Phe) + S-adenosyl-L-homocysteine [RHEA:36903]

Pathway: wybutosine-tRNA(Phe) biosynthesis (trna modification) in Coniella lustricola.
